Protein glycosylation in Sphaerimonospora thailandensis

Class: Protein modification. Proteins placed by automatic annotation (unreviewed entries).

Other members. Genes: Mth01_45630 (A0A8J3RCL5), Mth01_34260 (A0A8J3REX8)
